RNA processing > RNA export > TREX/THO ribonucleoparticle (RNP) trafficking complex > regulatory protein (ZC11A) of mRNA export
Manihot esculenta, MapMan bin assignment (MapMan store resource 540)

Identifier: 16.3.2.6
Parent bin: RNA processing > RNA export > TREX/THO ribonucleoparticle (RNP) trafficking complex

Genes assigned to this bin (3):
- LOC110617651 (zinc finger CCCH domain-containing protein 32)
- LOC110619011 (zinc finger CCCH domain-containing protein 17)
- LOC110624792 (zinc finger CCCH domain-containing protein 17)
